Pathway: Pyruvate metabolism - Desulfurella acetivorans
KEGG pathway dav00620
Organism: Desulfurella acetivorans (Prokaryotes > Bacteria > Campylobacterota > Desulfurella)
Derived from the reference map by orthology, which does not show that the pathway is active here.
Class: Metabolism > Carbohydrate metabolism

Pyruvate oxidation, pyruvate => acetyl-CoA (module M00307, complete in this genome)
1) Pyruvate + Thiamin diphosphate => 2-(alpha-Hydroxyethyl)thiamine diphosphate. Reaction R00014. No gene is listed for this step.
2) 2-(alpha-Hydroxyethyl)thiamine diphosphate + Enzyme N6-(lipoyl)lysine => [Dihydrolipoyllysine-residue acetyltransferase] S-acetyldihydrolipoyllysine + Thiamin diphosphate. Reaction R03270. No gene is listed for this step.
3) [Dihydrolipoyllysine-residue acetyltransferase] S-acetyldihydrolipoyllysine <=> Acetyl-CoA + Enzyme N6-(dihydrolipoyl)lysine. Acetyl-CoA + Enzyme N6-(dihydrolipoyl)lysine <=> CoA + [Dihydrolipoyllysine-residue acetyltransferase] S-acetyldihydrolipoyllysine (R02569, EC 2.3.1.12). Catalysed by pyruvate dehydrogenase E2 component (dihydrolipoyllysine-residue acetyltransferase): DESACE_06320.
* Alternative to steps 1-3: Pyruvate => Acetyl-CoA. Pyruvate + CoA + NAD+ <=> Acetyl-CoA + CO2 + NADH + H+ (R00209, EC 1.2.1.104). Catalysed by pyruvate dehydrogenase E2 component (dihydrolipoyllysine-residue acetyltransferase): DESACE_06320. Alternatively: 2 Reduced ferredoxin + Acetyl-CoA + CO2 + 2 H+ <=> 2 Oxidized ferredoxin + Pyruvate + CoA (R01196, EC 1.2.7.1, 1.2.7.11). Catalysed by pyruvate ferredoxin oxidoreductase delta subunit: porD (DESACE_03920); 2-oxoglutarate/2-oxoacid ferredoxin oxidoreductase subunit alpha: DESACE_03305, DESACE_05235; 2-oxoglutarate/2-oxoacid ferredoxin oxidoreductase subunit beta: DESACE_03300, DESACE_05230; 2-oxoisovalerate/pyruvate ferredoxin oxidoreductase gamma subunit: DESACE_01545; pyruvate-ferredoxin/flavodoxin oxidoreductase: DESACE_09305. Alternatively: Pyruvate + CoA + Oxidized flavodoxin <=> Acetyl-CoA + CO2 + Reduced flavodoxin (R10866, EC 1.2.8.1). Catalysed by pyruvate-ferredoxin/flavodoxin oxidoreductase: DESACE_09305.
4) Enzyme N6-(dihydrolipoyl)lysine <=> Enzyme N6-(lipoyl)lysine. Reaction R07618. No gene is listed for this step.

Phosphate acetyltransferase-acetate kinase pathway, acetyl-CoA => acetate (module M00579, complete in this genome)
1) Acetyl-CoA <=> Acetyl phosphate. Acetyl-CoA + Orthophosphate <=> CoA + Acetyl phosphate (R00230, EC 2.3.1.8). Catalysed by phosphate acetyltransferase: DESACE_09270.
2) Acetyl phosphate <=> Acetate. ATP + Acetate <=> ADP + Acetyl phosphate (R00315, EC 2.7.2.1). Catalysed by acetate kinase: DESACE_09265.

CAM (Crassulacean acid metabolism), light (module M00169, complete in this genome)
1) (S)-Malate <=> Pyruvate + CO2. (S)-Malate + NADP+ <=> Pyruvate + CO2 + NADPH + H+ (R00216, EC 1.1.1.40). Catalysed by malate dehydrogenase (oxaloacetate-decarboxylating)(NADP+): DESACE_02160.
2) Pyruvate <=> Phosphoenolpyruvate. ATP + Pyruvate + Orthophosphate <=> AMP + Phosphoenolpyruvate + Diphosphate (R00206, EC 2.7.9.1). Catalysed by pyruvate, orthophosphate dikinase: DESACE_07515.

Further reactions
* Oxaloacetate <=> (S)-Malate. (S)-Malate + NAD+ <=> Oxaloacetate + NADH + H+ (R00342, EC 1.1.1.37). Catalysed by malate dehydrogenase: DESACE_02010, DESACE_09220.
* Pyruvate <=> Phosphoenolpyruvate. ATP + Pyruvate + H2O <=> AMP + Phosphoenolpyruvate + Orthophosphate (R00199, EC 2.7.9.2). Catalysed by pyruvate, water dikinase: DESACE_09555.
* Phosphoenolpyruvate => Pyruvate. ATP + Pyruvate <=> ADP + Phosphoenolpyruvate (R00200, EC 2.7.1.40). Catalysed by pyruvate kinase: DESACE_04270.
* Acetyl phosphate => Acetate. Acetyl phosphate + H2O <=> Acetate + Orthophosphate (R00317, EC 3.6.1.7). Catalysed by acylphosphatase: DESACE_01610.
* Acetate <=> Acetyl adenylate. ATP + Acetate <=> Diphosphate + Acetyl adenylate (R00316, EC 6.2.1.1). Catalysed by acetyl-CoA synthetase: DESACE_05445, DESACE_08495.
* Acetyl adenylate <=> Acetyl-CoA. Acetyl adenylate + CoA <=> AMP + Acetyl-CoA (R00236, EC 6.2.1.1). Catalysed by acetyl-CoA synthetase: DESACE_05445, DESACE_08495.
* Acetyl-CoA => Acetoacetyl-CoA. 2 Acetyl-CoA <=> CoA + Acetoacetyl-CoA (R00238, EC 2.3.1.9). Catalysed by acetyl-CoA C-acetyltransferase: DESACE_06840, DESACE_02745.
* Pyruvate => Oxaloacetate. ATP + Pyruvate + HCO3- <=> ADP + Orthophosphate + Oxaloacetate (R00344, EC 6.4.1.1). Catalysed by pyruvate carboxylase: DESACE_00795.
* Acetyl-CoA => Malonyl-CoA. ATP + Acetyl-CoA + HCO3- <=> ADP + Orthophosphate + Malonyl-CoA (R00742, EC 6.4.1.2). Catalysed by acetyl-CoA carboxylase, biotin carboxylase subunit: DESACE_02115, DESACE_06810, DESACE_02590; acetyl-CoA carboxylase carboxyl transferase subunit alpha: DESACE_05850; acetyl-CoA carboxylase carboxyl transferase subunit beta: DESACE_08280; acetyl-CoA carboxylase biotin carboxyl carrier protein: DESACE_02585.
* Acetyl-CoA <=> Acetate. Acetyl-CoA + Propanoate <=> Acetate + Propanoyl-CoA (R00928, EC 2.8.3.1). Catalysed by propionate CoA-transferase: DESACE_00475.
* Acetyl-CoA => alpha-Isopropylmalate. alpha-Isopropylmalate + CoA <=> Acetyl-CoA + 3-Methyl-2-oxobutanoic acid + H2O (R01213, EC 2.3.3.13). Catalysed by 2-isopropylmalate synthase: DESACE_05855, DESACE_01385, DESACE_06865.
* Oxaloacetate <=> Phosphoenolpyruvate. ATP + Oxaloacetate <=> ADP + Phosphoenolpyruvate + CO2 (R00341, EC 4.1.1.49). Catalysed by phosphoenolpyruvate carboxykinase (ATP): DESACE_03470.
* Phosphoenolpyruvate => Pyruvate. Nucleoside triphosphate + Pyruvate <=> NDP + Phosphoenolpyruvate (R02320, EC 2.7.1.40). Catalysed by pyruvate kinase: DESACE_04270.
* (S)-Malate <=> Fumarate. (S)-Malate <=> Fumarate + H2O (R01082, EC 4.2.1.2). Catalysed by fumarate hydratase subunit alpha: DESACE_02015; fumarate hydratase subunit beta: DESACE_02020; fumarate hydratase, class II: DESACE_01490.
* (R)-S-Lactoylglutathione => (R)-Lactate. (R)-S-Lactoylglutathione + H2O <=> Glutathione + (R)-Lactate (R01736, EC 3.1.2.6). Catalysed by hydroxyacylglutathione hydrolase: DESACE_05575, DESACE_04285.

Modules complete in this genome
* Phosphate acetyltransferase-acetate kinase pathway, acetyl-CoA => acetate (M00579)
* Pyruvate oxidation, pyruvate => acetyl-CoA (M00307)
* CAM (Crassulacean acid metabolism), light (M00169)
